Pantothenate/CoA biosynthesis in Microvirga ossetica V53m

Genome GCF_002741015.1 (Alphaproteobacteria); 6 of 13 orthologous groups present.

- PanE, Ketopantoate reductase (COG1893; EC 1.1.1.169): BB934_RS25300 (WP_237050096.1, 331 aa), BB934_RS25375 (WP_099512165.1, 338 aa), BB934_RS34355 (WP_099514232.1, 336 aa), BB934_RS36470 (WP_099514635.1, 303 aa), BB934_RS49835 (WP_237050731.1, 174 aa), BB934_RS49840 (WP_237050732.1, 118 aa)
- GadA, Aspartate 1-decarboxylase (COG0076; EC 4.1.1.11): BB934_RS07680 (WP_099509101.1, 479 aa), BB934_RS25915 (WP_099512248.1, 459 aa), BB934_RS45555 (WP_237050860.1, 583 aa)
- CoaA, Pantothenate kinase (COG1072; EC 2.7.1.33): BB934_RS12835 (WP_099509975.1, 325 aa)
- CoaBC, Phosphopantothenoylcysteine synthetase (COG0452; EC 4.1.1.36;EC 6.3.2.5): BB934_RS11565 (WP_099509766.1, 403 aa)
- CoaD, Phosphopantetheine adenylyltransferase (COG0669; EC 2.7.7.3): BB934_RS21975 (WP_099513130.1, 166 aa)
- CoaE, Dephospho-CoA kinase (COG0237; EC 2.7.1.24): BB934_RS12890 (WP_099509986.1, 201 aa)
Not found in this genome: PanB (COG0413), PanD (COG0853), PanC (COG0414), aPPS (COG1701), PanK (COG5146), PoK (COG1829), CAB4 (COG1019)
